One subsystem of AGORA2 Citrobacter freundii ERR2221339, a genome-scale metabolic model of Citrobacter freundii ERR2221339, version 2.01: 21 reactions and 22 genes.

- D-Fructose 1-phosphate <=> Dihydroxyacetone phosphate + D-Glyceraldehyde in the cytosol. D-Fructose 1-Phosphate D-Glyceraldehyde-3-Phosphate-Lyase (EC 4.1.2.13), encoded by ERR2221339.contigs.RAST.CDS.2596.
- L-Fuculose 1-phosphate <=> Dihydroxyacetone phosphate + (S)-lactaldehyde in the cytosol. L-fuculose 1-phosphate aldolase (EC 4.1.2.17), encoded by ERR2221339.contigs.RAST.CDS.2486.
- L-Rhamnulose 1-phosphate <=> Dihydroxyacetone phosphate + (S)-lactaldehyde in the cytosol. Rhamnulose-1-phosphate aldolase (EC 4.1.2.19), encoded by ERR2221339.contigs.RAST.CDS.323.
- L-fucose <=> L-fuculose in the cytosol. L-fucose isomerase (EC 5.3.1.25), encoded by ERR2221339.contigs.RAST.CDS.2492.
- ATP + L-fuculose => ADP + L-Fuculose 1-phosphate + H+ in the cytosol. L-fuculokinase (EC 2.7.1.51), encoded by ERR2221339.contigs.RAST.CDS.2493.
- ATP + D-Mannose => ADP + H+ + D-Mannose 6-phosphate in the cytosol. Hexokinase (D-Mannose:ATP) (EC 2.7.1.1, 2.7.1.7), no gene assigned.
- D-Mannose 6-phosphate <=> D-Fructose 6-phosphate in the cytosol. Mannose-6-Phosphate Isomerase (EC 5.3.1.8), encoded by ERR2221339.contigs.RAST.CDS.3755 or ERR2221339.contigs.RAST.CDS.1589 or ERR2221339.contigs.RAST.CDS.3747.
- D-Mannitol 1-phosphate + NAD+ <=> D-Fructose 6-phosphate + H+ + NADH in the cytosol. mannitol-1-phosphate 5-dehydrogenase (EC 1.1.1.17), encoded by ERR2221339.contigs.RAST.CDS.1862.
- NAD+ + D-Sorbitol 6-phosphate <=> D-Fructose 6-phosphate + H+ + NADH in the cytosol. sorbitol-6-phosphate dehydrogenase (EC 1.1.1.140), encoded by ERR2221339.contigs.RAST.CDS.233 or ERR2221339.contigs.RAST.CDS.2397 or ERR2221339.contigs.RAST.CDS.415.
- D-Mannose 1-phosphate <=> D-Mannose 6-phosphate in the cytosol. Phosphomannomutase (EC 5.4.2.8), encoded by ERR2221339.contigs.RAST.CDS.3756.
- GDP + H+ + D-Mannose 1-phosphate => GDP-alpha-D-mannose(2-) + phosphate in the cytosol. Mannose-1-Phosphate Guanylyltransferase (GDP) (EC 2.7.7.22), encoded by ERR2221339.contigs.RAST.CDS.3755 or ERR2221339.contigs.RAST.CDS.3747.
- GDP-alpha-D-mannose(2-) => GDP-4-dehydro-6-deoxy-alpha-D-mannose(2-) + H2O in the cytosol. GDP-D-Mannose Dehydratase (EC 4.2.1.47), encoded by ERR2221339.contigs.RAST.CDS.3763 or ERR2221339.contigs.RAST.CDS.3762 or ERR2221339.contigs.RAST.CDS.3743.
- GDP-4-dehydro-6-deoxy-alpha-D-mannose(2-) + H+ + NADPH => GDP-L-fucose(2-) + NADP+ in the cytosol. GDP-L-Fucose Synthase (EC 1.1.1.271), encoded by ERR2221339.contigs.RAST.CDS.3744.
- H2O + mannotriose (beta-1,4) <=> D-Galactose + Melibiose in the cytosol. Alpha-galactosidase (EC 3.2.1.22), encoded by ERR2221339.contigs.RAST.CDS.95.
- L-Rhamnose <=> L-Rhamnulose in the cytosol. L-rhamnose isomerase (EC 5.3.1.14), encoded by ERR2221339.contigs.RAST.CDS.324.
- ATP + L-Rhamnulose => ADP + H+ + L-Rhamnulose 1-phosphate in the cytosol. rhamnulokinase (EC 2.7.1.5), encoded by ERR2221339.contigs.RAST.CDS.325.
- NAD+ + D-glucitol => D-Fructose + H+ + NADH in the cytosol. D-Sorbitol Dehydrogenase (D-Fructose Producing) (EC 1.1.1.14, 1.1.1.15), no gene assigned.
- ATP + D-Fructose => ADP + D-Fructose 6-phosphate + H+ in the cytosol. Hexokinase (D-Fructose:ATP) (EC 2.7.1.1, 2.7.1.4), no gene assigned.
- D-glucose <=> D-Fructose in the cytosol. xylose isomerase (EC 5.3.1.5), encoded by ERR2221339.contigs.RAST.CDS.1832.
- NADP+ + D-glucitol <=> H+ + NADPH + L-Sorbose in the cytosol. D-Sorbitol oxidoreductase, no gene assigned.
- NADPH + L-Sorbose 1-phosphate <=> NADP+ + D-Sorbitol 6-phosphate in the cytosol. L-sorbose 1-phosphate reductase (EC 1.1.1.-), encoded by ERR2221339.contigs.RAST.CDS.410.

Genes: ERR2221339.contigs.RAST.CDS.2596, ERR2221339.contigs.RAST.CDS.2492, ERR2221339.contigs.RAST.CDS.2493, ERR2221339.contigs.RAST.CDS.2486, ERR2221339.contigs.RAST.CDS.3744, ERR2221339.contigs.RAST.CDS.3763, ERR2221339.contigs.RAST.CDS.3762, ERR2221339.contigs.RAST.CDS.3743, ERR2221339.contigs.RAST.CDS.1862, ERR2221339.contigs.RAST.CDS.3755, ERR2221339.contigs.RAST.CDS.3747, ERR2221339.contigs.RAST.CDS.1589, ERR2221339.contigs.RAST.CDS.95, ERR2221339.contigs.RAST.CDS.3756, ERR2221339.contigs.RAST.CDS.324, ERR2221339.contigs.RAST.CDS.325, ERR2221339.contigs.RAST.CDS.323, ERR2221339.contigs.RAST.CDS.233, ERR2221339.contigs.RAST.CDS.2397, ERR2221339.contigs.RAST.CDS.415, ERR2221339.contigs.RAST.CDS.410, ERR2221339.contigs.RAST.CDS.1832

Subsystem: Fructose and mannose metabolism